Organism: Amanita muscaria Koide BX008. Proteins placed by automatic annotation (unreviewed entries).

Sub-pathway: L-glutamate 5-semialdehyde from L-glutamate
Step 2 of 2: glutamate-5-semialdehyde dehydrogenase (EC 1.2.1.41). Genes: M378DRAFT_190533 (A0A0C2TQ65)
  L-glutamate 5-semialdehyde + phosphate + NADP(+) = L-glutamyl 5-phosphate + NADPH + H(+) [RHEA:19541]

Sub-pathway: L-glutamate 5-semialdehyde from L-ornithine
Step 1 of 1: ornithine aminotransferase (EC 2.6.1.13). Genes: M378DRAFT_180615 (A0A0C2WTB1)
  a 2-oxocarboxylate + L-ornithine = L-glutamate 5-semialdehyde + an L-alpha-amino acid [RHEA:13877]

Sub-pathway: L-proline from L-glutamate 5-semialdehyde
Step 1 of 1: pyrroline-5-carboxylate reductase (EC 1.5.1.2). Genes: M378DRAFT_196505 (A0A0C2XGP8)
  L-proline + NADP(+) = (S)-1-pyrroline-5-carboxylate + NADPH + 2 H(+) [RHEA:14109]

Pathway: L-proline biosynthesis (amino-acid biosynthesis) in Amanita muscaria Koide BX008.
